Coenzyme metabolism > tetrahydrofolate synthesis > pterin synthesis > GTP-cyclohydrolase I
Ostreococcus lucimarinus, MapMan bin assignment (Mercator4 X4, Ensembl Plants 39)

Identifier: 7.5.2.1
Parent bin: Coenzyme metabolism > tetrahydrofolate synthesis > pterin synthesis

Genes assigned to this bin (1):
- OSTLU_10425 (hypothetical protein)
